Organism: Urocolius indicus. Proteins placed by automatic annotation (unreviewed entries).

Member: molybdopterin molybdotransferase (EC 2.10.1.1); molybdopterin adenylyltransferase (EC 2.7.7.75). Genes: Gphn (UROIND_R01875, A0A852L3P8)
  adenylyl-molybdopterin + molybdate = Mo-molybdopterin + AMP + H(+) [RHEA:35047]
  molybdopterin + ATP + H(+) = adenylyl-molybdopterin + diphosphate [RHEA:31331]
Other members. Genes: Mocs2_1 (UROIND_R15058, A0A852L728)

Pathway: molybdopterin biosynthesis (cofactor biosynthesis) in Urocolius indicus.
